A KEGG organism pathway
Organism: Ampullimonas aquatilis (Prokaryotes > Bacteria > Betaproteobacteria > Ampullimonas)
Projected from a reference pathway through KEGG orthologs, so not all of it need apply to this organism.
Only part of this genome's gene assignments is listed here.

## Genes
aroG (ACMYR3_02375): 3-deoxy-7-phosphoheptulonate synthase [K01626; EC 2.5.1.54]
trpE (ACMYR3_15590): anthranilate synthase component I [K01657; EC 4.1.3.27]
ACMYR3_15595: anthranilate synthase component II [K01658; EC 4.1.3.27]
secG (ACMYR3_12275): preprotein translocase subunit SecG [K03075]
secY (ACMYR3_15345): preprotein translocase subunit SecY [K03076]
ffh (ACMYR3_14460): signal recognition particle subunit SRP54 [K03106; EC 3.6.5.4]
hfq (ACMYR3_09980): host factor-I protein [K03666]

The pathway described above: Quorum sensing - Ampullimonas aquatilis
KEGG pathway aaqa02024
Class: Cellular Processes > Cellular community - prokaryotes

Quorum sensing (QS) is a regulatory system that allows bacteria to share information about cell density and adjust gene expression accordingly. All QS bacteria produce and release chemical signal molecules called autoinducers (AIs) that increase in concentration as a function of cell density. The most commonly studied AIs belong to one of the following three categories: acylated homoserine lactones, also referred to as AI-1, used by Gram-negative bacteria; peptide signals, used by Gram-positive bacteria; and AI-2, used by both Gram-negative and Gram-positive bacteria. QS can be divided into at least 4 steps: production of AIs by the bacterial cell; release of AIs, either actively or passively, into the surrounding environment; recognition of AIs by specific receptors; and leading to changes in gene regulation once they exceed a threshold concentration. The processes controlled by QS include virulence, competence, conjugation, antibiotic production, motility, sporulation, and biofilm formation.
